A KEGG organism pathway
Organism: Streptococcus equinus (Prokaryotes > Bacteria > Bacilli > Streptococcus)
The steps and any description are KEGG's general ones. This genome's genes are matched to them by orthology.
Only part of this genome's gene assignments is listed here.

Genes:
  xth (A6J79_00390): exodeoxyribonuclease III [K01142; EC 3.1.11.2]
  A6J79_03260: DNA-3-methyladenine glycosylase I [K01246; EC 3.2.2.20]
  ligA (A6J79_00420): DNA ligase [K01972; EC 6.5.1.2]
  polA (A6J79_01620): DNA polymerase I [K02335; EC 2.7.7.7]
  mutY (A6J79_01600): A/G-specific adenine glycosylase [K03575; EC 3.2.2.31]
  A6J79_07970: uracil-DNA glycosylase [K03648; EC 3.2.2.27]
  recJ (A6J79_07210): single-stranded-DNA-specific exonuclease [K07462; EC 3.1.-.-]
  A6J79_06080: DNA-formamidopyrimidine glycosylase [K10563; EC 3.2.2.23, 4.2.99.18]
  nth (A6J79_07230): endonuclease III [K10773; EC 3.2.2.-, 4.2.99.18]

This pathway is Base excision repair - Streptococcus equinus.
KEGG pathway seqi03410
Class: Genetic Information Processing > Replication and repair

Base excision repair (BER) is the predominant DNA damage repair pathway for the processing of small base lesions, derived from oxidation and alkylation damages. BER is normally defined as DNA repair initiated by lesion-specific DNA glycosylases and completed by either of the two sub-pathways: short-patch BER where only one nucleotide is replaced and long-patch BER where 2-13 nucleotides are replaced. Each sub-pathway of BER relies on the formation of protein complexes that assemble at the site of the DNA lesion and facilitate repair in a coordinated fashion. This process of complex formation appears to provide an increase in specificity and efficiency to the BER pathway, thereby facilitating the maintenance of genome integrity by preventing the accumulation of highly toxic repair intermediates.
